Peptidoglycan biosynthesis - Comamonas endophytica
KEGG pathway cenp00550
Organism: Comamonas endophytica (Prokaryotes > Bacteria > Betaproteobacteria > Comamonas)
The steps and any description are KEGG's general ones. This genome's genes are matched to them by orthology.
Class: Metabolism > Glycan biosynthesis and metabolism

## Reactions
- UDP-N-acetyl-alpha-D-glucosamine => UDP-N-acetyl-3-(1-carboxyvinyl)-D-glucosamine. Phosphoenolpyruvate + UDP-N-acetyl-alpha-D-glucosamine <=> UDP-N-acetyl-3-(1-carboxyvinyl)-D-glucosamine + Orthophosphate (R00660, EC 2.5.1.7). Catalysed by UDP-N-acetylglucosamine 1-carboxyvinyltransferase: murA (M9799_05525).
- UDP-N-acetyl-3-(1-carboxyvinyl)-D-glucosamine => UDP-N-acetylmuramate. UDP-N-acetylmuramate + NAD+ <=> UDP-N-acetyl-3-(1-carboxyvinyl)-D-glucosamine + NADH + H+ (R03191, EC 1.3.1.98). Catalysed by UDP-N-acetylmuramate dehydrogenase: murB (M9799_02185).
- UDP-N-acetylmuramate => UDP-N-acetylmuramoyl-L-alanine. ATP + UDP-N-acetylmuramate + L-Alanine <=> ADP + Orthophosphate + UDP-N-acetylmuramoyl-L-alanine (R03193, EC 6.3.2.8). Catalysed by UDP-N-acetylmuramate--alanine ligase: murC (M9799_10685).
- UDP-N-acetylmuramoyl-L-alanine => UDP-N-acetylmuramoyl-L-alanyl-D-glutamate. ATP + UDP-N-acetylmuramoyl-L-alanine + D-Glutamate <=> ADP + Orthophosphate + UDP-N-acetylmuramoyl-L-alanyl-D-glutamate (R02783, EC 6.3.2.9). Catalysed by UDP-N-acetylmuramoylalanine--D-glutamate ligase: murD (M9799_10670).
- UDP-N-acetylmuramoyl-L-alanyl-gamma-D-glutamyl-L-lysine + D-Alanyl-D-alanine => UDPMurNAc(oyl-L-Ala-D-gamma-Glu-L-Lys-D-Ala-D-Ala). ATP + UDP-N-acetylmuramoyl-L-alanyl-gamma-D-glutamyl-L-lysine + D-Alanyl-D-alanine <=> ADP + Orthophosphate + UDPMurNAc(oyl-L-Ala-D-gamma-Glu-L-Lys-D-Ala-D-Ala) (R04573, EC 6.3.2.10). Catalysed by UDP-N-acetylmuramoyl-tripeptide--D-alanyl-D-alanine ligase: murF (M9799_10660).
- UDPMurNAc(oyl-L-Ala-D-gamma-Glu-L-Lys-D-Ala-D-Ala) + di-trans,poly-cis-Undecaprenyl phosphate => MurAc(oyl-L-Ala-D-gamma-Glu-L-Lys-D-Ala-D-Ala)-diphospho-undecaprenol. UDPMurNAc(oyl-L-Ala-D-gamma-Glu-L-Lys-D-Ala-D-Ala) + di-trans,poly-cis-Undecaprenyl phosphate <=> UMP + MurAc(oyl-L-Ala-D-gamma-Glu-L-Lys-D-Ala-D-Ala)-diphospho-undecaprenol (R05629, EC 2.7.8.13). Catalysed by phospho-N-acetylmuramoyl-pentapeptide-transferase: mraY (M9799_10665).
- MurAc(oyl-L-Ala-D-gamma-Glu-L-Lys-D-Ala-D-Ala)-diphospho-undecaprenol => Undecaprenyl-diphospho-N-acetylmuramoyl-(N-acetylglucosamine)-L-alanyl-gamma-D-glutamyl-L-lysyl-D-alanyl-D-alanine. MurAc(oyl-L-Ala-D-gamma-Glu-L-Lys-D-Ala-D-Ala)-diphospho-undecaprenol + UDP-N-acetyl-alpha-D-glucosamine <=> Undecaprenyl-diphospho-N-acetylmuramoyl-(N-acetylglucosamine)-L-alanyl-gamma-D-glutamyl-L-lysyl-D-alanyl-D-alanine + UDP (R05662, EC 2.4.1.227). Catalysed by UDP-N-acetylglucosamine--N-acetylmuramyl-(pentapeptide) pyrophosphoryl-undecaprenol N-acetylglucosamine transferase: murG (M9799_10680).
- UDP-N-acetylmuramoyl-L-alanyl-D-glutamate => UDP-N-acetylmuramoyl-L-alanyl-gamma-D-glutamyl-meso-2,6-diaminopimelate. ATP + UDP-N-acetylmuramoyl-L-alanyl-D-glutamate + meso-2,6-Diaminoheptanedioate <=> ADP + Orthophosphate + UDP-N-acetylmuramoyl-L-alanyl-gamma-D-glutamyl-meso-2,6-diaminopimelate (R02788, EC 6.3.2.13). Catalysed by UDP-N-acetylmuramoyl-L-alanyl-D-glutamate--2,6-diaminopimelate ligase: M9799_10655.
- UDP-N-acetylmuramoyl-L-alanyl-gamma-D-glutamyl-meso-2,6-diaminopimelate + D-Alanyl-D-alanine => UDP-N-acetylmuramoyl-L-alanyl-D-glutamyl-6-carboxy-L-lysyl-D-alanyl-D-alanine. ATP + UDP-N-acetylmuramoyl-L-alanyl-gamma-D-glutamyl-meso-2,6-diaminopimelate + D-Alanyl-D-alanine <=> ADP + Orthophosphate + UDP-N-acetylmuramoyl-L-alanyl-D-glutamyl-6-carboxy-L-lysyl-D-alanyl-D-alanine (R04617, EC 6.3.2.10). Catalysed by UDP-N-acetylmuramoyl-tripeptide--D-alanyl-D-alanine ligase: murF.
- UDP-N-acetylmuramoyl-L-alanyl-D-glutamyl-6-carboxy-L-lysyl-D-alanyl-D-alanine + di-trans,poly-cis-Undecaprenyl phosphate => Undecaprenyl-diphospho-N-acetylmuramoyl-L-alanyl-D-glutamyl-meso-2,6-diaminopimeloyl-D-alanyl-D-alanine. UDP-N-acetylmuramoyl-L-alanyl-D-glutamyl-6-carboxy-L-lysyl-D-alanyl-D-alanine + di-trans,poly-cis-Undecaprenyl phosphate <=> UMP + Undecaprenyl-diphospho-N-acetylmuramoyl-L-alanyl-D-glutamyl-meso-2,6-diaminopimeloyl-D-alanyl-D-alanine (R05630, EC 2.7.8.13). Catalysed by phospho-N-acetylmuramoyl-pentapeptide-transferase: mraY.
- Undecaprenyl-diphospho-N-acetylmuramoyl-L-alanyl-D-glutamyl-meso-2,6-diaminopimeloyl-D-alanyl-D-alanine => Undecaprenyl-diphospho-N-acetylmuramoyl-(N-acetylglucosamine)-L-alanyl-D-glutamyl-meso-2,6-diaminopimeloyl-D-alanyl-D-alanine. Undecaprenyl-diphospho-N-acetylmuramoyl-L-alanyl-D-glutamyl-meso-2,6-diaminopimeloyl-D-alanyl-D-alanine + UDP-N-acetyl-alpha-D-glucosamine <=> Undecaprenyl-diphospho-N-acetylmuramoyl-(N-acetylglucosamine)-L-alanyl-D-glutamyl-meso-2,6-diaminopimeloyl-D-alanyl-D-alanine + UDP (R05032, EC 2.4.1.227). Catalysed by UDP-N-acetylglucosamine--N-acetylmuramyl-(pentapeptide) pyrophosphoryl-undecaprenol N-acetylglucosamine transferase: murG.
- UDP-N-acetyl-3-(1-carboxyvinyl)-D-glucosamine => UDP-N-acetylmuramate. UDP-N-acetylmuramate + NADP+ <=> UDP-N-acetyl-3-(1-carboxyvinyl)-D-glucosamine + NADPH + H+ (R03192, EC 1.3.1.98). Catalysed by UDP-N-acetylmuramate dehydrogenase: murB.
- D-Alanine <=> D-Alanyl-D-alanine. ATP + 2 D-Alanine <=> ADP + Orthophosphate + D-Alanyl-D-alanine (R01150, EC 6.3.2.4). Catalysed by D-alanine-D-alanine ligase: M9799_10690.
- trans,trans-Farnesyl diphosphate => di-trans,poly-cis-Undecaprenyl diphosphate. trans,trans-Farnesyl diphosphate + 8 Isopentenyl diphosphate <=> di-trans,poly-cis-Undecaprenyl diphosphate + 8 Diphosphate (R06447, EC 2.5.1.31). Catalysed by undecaprenyl diphosphate synthase: uppS (M9799_02835).
- di-trans,poly-cis-Undecaprenyl diphosphate => di-trans,poly-cis-Undecaprenyl phosphate. di-trans,poly-cis-Undecaprenyl diphosphate + H2O <=> di-trans,poly-cis-Undecaprenyl phosphate + Orthophosphate (R05627, EC 3.6.1.27). Catalysed by undecaprenyl-diphosphatase: M9799_13040.

## Other genes on the map
- mtgA (M9799_10730): monofunctional biosynthetic peptidoglycan transglycosylase [K03814; EC 2.4.99.28]
- M9799_05660: penicillin-binding protein 1A [K05366; EC 2.4.99.28, 3.4.16.4]
- M9799_09015: transglycosylase domain-containing protein [K05366; EC 2.4.99.28, 3.4.16.4]
- pbpC (M9799_04445): penicillin-binding protein 1C [K05367; EC 2.4.99.28]
- ftsW (M9799_10675): putative lipid II flippase FtsW [K03588; EC 2.4.99.28]
- rodA (M9799_10755): rod shape-determining protein RodA [K05837; EC 2.4.99.28]
- mrdA (M9799_07455): penicillin-binding protein 2 [K05515; EC 3.4.16.4]
- M9799_10650: penicillin-binding protein 2 [K03587; EC 3.4.16.4]
- M9799_07360: D-alanyl-D-alanine carboxypeptidase [K07258; EC 3.4.16.4]
- dacB (M9799_09175): D-alanyl-D-alanine carboxypeptidase/D-alanyl-D-alanine-endopeptidase [K07259; EC 3.4.16.4, 3.4.21.-]
